Photosynthesis > photophosphorylation > photosystem II > assembly > HCF244-OHP assembly factor complex > component OHP1
Zea mays, MapMan bin assignment (PLAZA 5.0)

Identifier: 1.1.1.3.7.2
Parent bin: Photosynthesis > photophosphorylation > photosystem II > assembly > HCF244-OHP assembly factor complex

Genes assigned to this bin (4):
Zm00001eb372120 Zm00001eb090340 LOC123689091 LOC100276366
